A KEGG organism pathway
Organism: Peromyscus leucopus (white-footed mouse) (Eukaryotes > Animals > Mammals > Rodents)
The steps and any description are KEGG's general ones. This genome's genes are matched to them by orthology.

Interactions and regulation (reference wiring, genes placed by orthology)
* Egf activates Egfr.
* Egfr activates Plcg1/Plcg2 and Shc1 group (Shc1, Shc2, Shc3, Shc4) by phosphorylation.
* Egfr activates Pik3cd group (Pik3cd, Pik3cb, Pik3ca, Pik3r2, Pik3r1, Pik3r3).
* Plcg1/Plcg2 activates D-myo-Inositol 1,4,5-trisphosphate and Diacylglycerol.
* Diacylglycerol activates Prkca/Prkcb/Prkcg.
* Prkca/Prkcb/Prkcg indirectly activates Hras group (Hras, Kras, Nras, 114685127 [HRAS], 114688488 [HRAS], 114693493 [HRAS], 114696553 [HRAS]).
* Hras group activates Braf/Raf1/Araf and Pik3cd group.
* Pik3cd group activates Phosphatidylinositol-3,4,5-trisphosphate.
* Phosphatidylinositol-3,4,5-trisphosphate activates Akt2/Akt3/Akt1.
* Akt2/Akt3/Akt1 activates Mtor by phosphorylation.
* Braf/Raf1/Araf activates Map2k1/Map2k2 by phosphorylation.
* Map2k1/Map2k2 activates Mapk1/Mapk3/114710523 [ERK] by phosphorylation.
* Shc1 group activates Grb2.
* Grb2 activates Sos1/Sos2.
* Sos1/Sos2 activates Hras group.
* Tgfa activates Egfr.
* Pdgfa/Pdgfb activates Pdgfra/Pdgfrb.
* Pdgfra/Pdgfrb activates Plcg1/Plcg2 and Shc1 group by phosphorylation.
* Pdgfra/Pdgfrb activates Pik3cd group.
* Igf1 activates Igf1r.
* Igf1r activates Plcg1/Plcg2 and Shc1 group by phosphorylation.
* Igf1r activates Pik3cd group.
* Calcium cation activates Calm3 group (Calm3, Calml4, Calm1, Calml6, Calml3, Calm2, 114708768 [CALM]) and Prkca/Prkcb/Prkcg.
* Calm3 group activates Camk1 group (Camk1, Camk1g, Camk1d, Camk2d, Camk2b, Camk2g, Camk2a, Camk4).
* Camk1 group indirectly activates Hras group.
* 114698355 [CDKN2A] has lost its interaction with Mdm2.
* Mdm2 inhibits Tp53.
* Tp53 induces expression of Cdkn1a.
* Cdkn1a inhibits the complex of Ccnd1 + Cdk4/Cdk6.
* The complex of Ccnd1 + Cdk4/Cdk6 phosphorylates Rb1.
* Rb1 dissociates from E2f1/E2f2/E2f3.
* D-myo-Inositol 1,4,5-trisphosphate activates Plcg1/Plcg2.
* 114698355 [CDKN2A] has lost its interaction with the complex of Ccnd1 + Cdk4/Cdk6.
* Tp53 has lost its interaction with Cdkn1a, Gadd45b/Gadd45g/Gadd45a, Bax, Bak1, Ddb2 and Polk.
* The complex of Ccnd1 + Cdk4/Cdk6 phosphorylates Rb1.

Genes
* Pik3cd (114684032): LOW QUALITY PROTEIN: phosphatidylinositol 4,5-bisphosphate 3-kinase catalytic subunit delta isoform [K00922; EC 2.7.1.153]
* Pik3cb (114693559): phosphatidylinositol 4,5-bisphosphate 3-kinase catalytic subunit beta isoform [K00922; EC 2.7.1.153]
* Pik3ca (114695335): phosphatidylinositol 4,5-bisphosphate 3-kinase catalytic subunit alpha isoform [K00922; EC 2.7.1.153]
* Plcg1 (114692579): 1-phosphatidylinositol 4,5-bisphosphate phosphodiesterase gamma-1 [K01116; EC 3.1.4.11]
* Cdk4 (114704814): cyclin-dependent kinase 4 [K02089; EC 2.7.11.22]
* Cdk6 (114688249): cyclin-dependent kinase 6 [K02091; EC 2.7.11.22]
* Bax (114684640): apoptosis regulator BAX isoform X1 [K02159]
* Calm3 (114681418): calmodulin-3 [K02183]
* Calml4 (114691640): calmodulin-like protein 4 isoform X2 [K02183]
* Calm1 (114705020): calmodulin-1 [K02183]
* Calml6 (114708260): LOW QUALITY PROTEIN: calmodulin-like protein 6 [K02183]
* 114708768: calmodulin-4-like [K02183]
* Calml3 (114708779): calmodulin-like protein 3 [K02183]
* Calm2 (114709209): calmodulin-2 [K02183]
* Pik3r2 (114688966): phosphatidylinositol 3-kinase regulatory subunit beta isoform X1 [K02649]
* Pik3r1 (114703850): phosphatidylinositol 3-kinase regulatory subunit alpha isoform X1 [K02649]
* Pik3r3 (114706924): phosphatidylinositol 3-kinase regulatory subunit gamma isoform X1 [K02649]
* Prkca (114690439): protein kinase C alpha type [K02677; EC 2.7.11.13]
* 114685127: GTPase HRas-like [K02833]
* 114688488: GTPase HRas-like [K02833]
* 114693493: GTPase HRas-like [K02833]
* Hras (114693595): GTPase HRas isoform X1 [K02833]
* 114696553: GTPase HRas-like [K02833]
* Sos1 (114681621): son of sevenless homolog 1 [K03099]
* Sos2 (114684224): son of sevenless homolog 2 isoform X1 [K03099]
* Polk (114694653): DNA polymerase kappa isoform X1 [K03511; EC 2.7.7.7]
* Egf (114682692): pro-epidermal growth factor [K04357]
* Pdgfa (114682214): platelet-derived growth factor subunit A [K04359]
* Egfr (114705532): epidermal growth factor receptor isoform X1 [K04361; EC 2.7.10.1]
* Pdgfra (114683759): platelet-derived growth factor receptor alpha isoform X1 [K04363; EC 2.7.10.1]
* Grb2 (114707024): growth factor receptor-bound protein 2 [K04364]
* Braf (114706830): LOW QUALITY PROTEIN: serine/threonine-protein kinase B-raf [K04365; EC 2.7.11.1]
* Raf1 (114689636): RAF proto-oncogene serine/threonine-protein kinase isoform X1 [K04366; EC 2.7.11.1]
* Map2k1 (114691497): dual specificity mitogen-activated protein kinase kinase 1 isoform X2 [K04368; EC 2.7.12.2]
* Map2k2 (114688121): dual specificity mitogen-activated protein kinase kinase 2 [K04369; EC 2.7.12.2]
* Mapk1 (114682732): mitogen-activated protein kinase 1 [K04371; EC 2.7.11.24]
* Mapk3 (114704332): mitogen-activated protein kinase 3 [K04371; EC 2.7.11.24]
* 114710523: mitogen-activated protein kinase 1-like [K04371; EC 2.7.11.24]
* Gadd45b (114688301): growth arrest and DNA damage-inducible protein GADD45 beta [K04402]
* Gadd45g (114689482): growth arrest and DNA damage-inducible protein GADD45 gamma [K04402]
* Gadd45a (114700921): growth arrest and DNA damage-inducible protein GADD45 alpha [K04402]
* Tp53 (114693171): cellular tumor antigen p53 [K04451]
* Akt2 (114681524): RAC-beta serine/threonine-protein kinase isoform X1 [K04456; EC 2.7.11.1]
* Akt3 (114690660): RAC-gamma serine/threonine-protein kinase isoform X1 [K04456; EC 2.7.11.1]
* Akt1 (114703046): RAC-alpha serine/threonine-protein kinase [K04456; EC 2.7.11.1]
* Ccnd1 (114694498): G1/S-specific cyclin-D1 isoform X2 [K04503]
* Camk2d (114682227): calcium/calmodulin-dependent protein kinase type II subunit delta isoform X1 [K04515; EC 2.7.11.17]
* Camk2b (114693978): calcium/calmodulin-dependent protein kinase type II subunit beta isoform X7 [K04515; EC 2.7.11.17]
* Camk2g (114700207): calcium/calmodulin-dependent protein kinase type II subunit gamma isoform X1 [K04515; EC 2.7.11.17]
* Camk2a (114707396): LOW QUALITY PROTEIN: calcium/calmodulin-dependent protein kinase type II subunit alpha [K04515; EC 2.7.11.17]
* Igf1r (114695462): insulin-like growth factor 1 receptor [K05087; EC 2.7.10.1]
* Pdgfrb (114707365): LOW QUALITY PROTEIN: platelet-derived growth factor receptor beta [K05089; EC 2.7.10.1]
* Igf1 (114700619): insulin-like growth factor I isoform X2 [K05459]
* Plcg2 (114697457): 1-phosphatidylinositol 4,5-bisphosphate phosphodiesterase gamma-2 [K05859; EC 3.1.4.11]
* Camk4 (114691636): calcium/calmodulin-dependent protein kinase type IV isoform X2 [K05869; EC 2.7.11.17]
* Shc1 (114707889): SHC-transforming protein 1 isoform X1 [K06279]
* Rb1 (114698792): retinoblastoma-associated protein isoform X1 [K06618]
* E2f3 (114701050): transcription factor E2F3 isoform X1 [K06620]
* 114698355: cyclin-dependent kinase inhibitor 2A [K06621]
* Cdkn1a (114706157): cyclin-dependent kinase inhibitor 1 [K06625]
* Mdm2 (114693314): E3 ubiquitin-protein ligase Mdm2 isoform X1 [K06643; EC 2.3.2.27]
* Mtor (114709670): LOW QUALITY PROTEIN: serine/threonine-protein kinase mTOR [K07203; EC 2.7.11.1]
* Kras (114708477): GTPase KRas isoform X2 [K07827]
* Nras (114698582): GTPase NRas [K07828]
* Tgfa (114680857): protransforming growth factor alpha isoform X1 [K08774]
* Camk1 (114689600): calcium/calmodulin-dependent protein kinase type 1 [K08794; EC 2.7.11.17]
* Camk1g (114702392): LOW QUALITY PROTEIN: calcium/calmodulin-dependent protein kinase type 1G [K08794; EC 2.7.11.17]
* Camk1d (114708480): calcium/calmodulin-dependent protein kinase type 1D isoform X1 [K08794; EC 2.7.11.17]
* Araf (114703900): serine/threonine-protein kinase A-Raf isoform X2 [K08845; EC 2.7.11.1]
* E2f2 (114697224): transcription factor E2F2 isoform X1 [K09389]
* Ddb2 (114699687): DNA damage-binding protein 2 [K10140]
* Bak1 (114706143): bcl-2 homologous antagonist/killer isoform X1 [K14021]
* Pdgfb (114694276): platelet-derived growth factor subunit B isoform X1 [K17386]
* Shc2 (114684102): SHC-transforming protein 2 [K17447]
* Shc3 (114689488): SHC-transforming protein 3 [K17448]
* Shc4 (114683897): LOW QUALITY PROTEIN: SHC-transforming protein 4 [K17449]
* E2f1 (114706553): LOW QUALITY PROTEIN: transcription factor E2F1 [K17454]
* Prkcb (114692203): protein kinase C beta type isoform X1 [K19662; EC 2.7.11.13]
* Prkcg (114687523): protein kinase C gamma type [K19663; EC 2.7.11.13]

The pathway described above: Glioma - Peromyscus leucopus (white-footed mouse)
KEGG pathway pleu05214
Class: Human Diseases > Cancer: specific types

Gliomas are the most common of the primary brain tumors and account for more than 40% of all central nervous system neoplasms. Gliomas include tumours that are composed predominantly of astrocytes (astrocytomas), oligodendrocytes (oligodendrogliomas), mixtures of various glial cells (for example,oligoastrocytomas) and ependymal cells (ependymomas). The most malignant form of infiltrating astrocytoma - glioblastoma multiforme (GBM) - is one of the most aggressive human cancers. GBM may develop de novo (primary glioblastoma) or by progression from low-grade or anaplastic astrocytoma (secondary glioblastoma). Primary glioblastomas develop in older patients and typically show genetic alterations (EGFR amplification, p16/INK4a deletion, and PTEN mutations) at frequencies of 24-34%. Secondary glioblastomas develop in younger patients and frequently show overexpression of PDGF and CDK4 as well as p53 mutations (65%) and loss of Rb playing major roles in such transformations. Loss of PTEN has been implicated in both pathways, although it is much more common in the pathogenesis of primary GBM.
